Lipopolysaccharide biosynthesis in Halanaerobium hydrogeniformans

Class: Bacterial outer membrane biogenesis. Proteins placed by automatic annotation (unreviewed entries).

Member: 3-deoxy-8-phosphooctulonate synthase (EC 2.5.1.55). Genes: kdsA (Halsa_2134, E4RJX9)
  D-arabinose 5-phosphate + phosphoenolpyruvate + H2O = 3-deoxy-alpha-D-manno-2-octulosonate-8-phosphate + phosphate [RHEA:14053]
